L-histidine biosynthesis

Organism: Theobroma cacao
Source: CocoaCyc enzyme list, placed on PMN pathways by enzyme name (computationally predicted pathway/genome database)

Reactions in order:
1. ATP + 5-phospho-α-D-ribose 1-diphosphate <=> 1-(5-phospho-β-D-ribosyl)-ATP + diphosphate (EC 2.4.2.17; ATPPHOSPHORIBOSYLTRANS-RXN)
   enzyme: ATP phosphoribosyltransferase, encoded by Thecc.02G025100
2. 1-(5-phospho-β-D-ribosyl)-ATP + H2O => 1-(5-phospho-β-D-ribosyl)-AMP + diphosphate + H+ (EC 3.6.1.31; HISTPRATPHYD-RXN)
   enzyme: phosphoribosyl-ATP pyrophosphatase, encoded by Thecc.04G049500
3. 1-(5-phospho-β-D-ribosyl)-AMP + H2O => 1-(5-phospho-β-D-ribosyl)-5-[(5-phosphoribosylamino)methylideneamino]imidazole-4-carboxamide (EC 3.5.4.19; HISTCYCLOHYD-RXN)
   enzyme: phosphoribosyl-AMP cyclohydrolase, encoded by Thecc.04G049500
4. 1-(5-phospho-β-D-ribosyl)-5-[(5-phosphoribosylamino)methylideneamino]imidazole-4-carboxamide => phosphoribulosylformimino-AICAR-phosphate (EC 5.3.1.16; PRIBFAICARPISOM-RXN)
   enzyme: 1-(5-phosphoribosyl)-5-[(5-phosphoribosylamino)methylideneamino]imidazole-4-carboxamide isomerase, encoded by Thecc.05G089600
5. phosphoribulosylformimino-AICAR-phosphate + L-glutamine => H+ + L-glutamate + D-erythro-1-(imidazol-4-yl)-glycerol 3-phosphate + 5-amino-1-(5-phospho-D-ribosyl)imidazole-4-carboxamide (EC 4.3.2.10; GLUTAMIDOTRANS-RXN)
   enzyme: imidazole glycerol phosphate synthase, encoded by Thecc.09G123200
6. D-erythro-1-(imidazol-4-yl)-glycerol 3-phosphate => 3-(imidazol-4-yl)-2-oxopropyl phosphate + H2O (EC 4.2.1.19; IMIDPHOSDEHYD-RXN)
   enzyme: imidazoleglycerol-phosphate dehydratase, encoded by Thecc.04G231800
7. 3-(imidazol-4-yl)-2-oxopropyl phosphate + L-glutamate <=> L-histidinol phosphate + 2-oxoglutarate (EC 2.6.1.9; HISTAMINOTRANS-RXN)
   enzyme: histidinol-phosphate aminotransferase, encoded by Thecc.08G181800
8. L-histidinol phosphate + H2O => histidinol + phosphate (EC 3.1.3.15; HISTIDPHOS-RXN; location: periplasm (sensu Gram-negative Bacteria), cytosol)
   enzyme: histidinol-phosphatase, encoded by Thecc.02G080400
9. histidinol + NAD+ <=> H+ + histidinal + NADH (EC 1.1.1.23; HISTOLDEHYD-RXN)
   enzyme: histidinol dehydrogenase, encoded by Thecc.10G182100
10. histidinal + NAD+ + H2O => 2 H+ + L-histidine + NADH (EC 1.1.1.23; HISTALDEHYD-RXN)
   enzyme: histidinal dehydrogenase, encoded by Thecc.10G182100

Genes (8): Thecc.02G025100, Thecc.04G049500, Thecc.05G089600, Thecc.09G123200, Thecc.04G231800, Thecc.08G181800, Thecc.02G080400, Thecc.10G182100

Identifier: HISTSYN-PWY
Pathway class: L-histidine Biosynthesis
Linked pathways: 5-amino-1-(5-phospho-D-ribosyl)imidazole-4-carboxamide -> Inosine-5'-phosphate Biosynthesis; 5-phospho-α-D-ribose 1-diphosphate -> PRPP biosynthesis
Evidence in the reference record: experimental

Summary (from the reference record of this pathway):
The pathway in plants is essentially the same as that operating in microorganisms. However, there are a few noteworthy differences between the plant enzymes and the microbial enzymes: 1) the second and third steps are catalyzed by a single bifunctional enzyme in plants. 2) the fifth step, conversion of phosphoribulosylformimino-AICAR-phosphate (BBM III) to D-erythro-1-(imidazol-4-yl)-glycerol 3-phosphate (IGP) and 5-amino-1-(5-phospho-D-ribosyl)imidazole-4-carboxamide (AICAR), requires two catalytic functions, including the transfer of an amide from L-glutamine, and a cyclization reaction. In prokaryotes, these two catalytic activities are encoded by two genes whose proteins form a complex. In yeast and plants, this conversion is catalyzed by a bifunctional enzyme. 3) like the yeast enzyme but unlike the E. coli enzyme, the plant imidazoleglycerol-phosphate dehydratase is a monofunctional enzyme lacking the histidinol phosphatase activity. In all organisms operating the pathway, the enzyme catalyzing the first step is feedback-inhibited by L-histidine. In plants, the entire pathway is located inside the chloroplast. Plant histidine biosynthesis has been recently reviewed in [PMID 16547652]. The overall level of histidine present in Arabidopsis plants seems to be controlled by the activity of the first enzyme in the pathway because overexpression of either AT1G58080 or AT1G09795 increases the total free histidine content measured in the rosette leaves of Arabidopsis plants. Meanwhile, overexpression of seven downstream genes in the pathway fails to increase the histidine levels [PMID 19486323].
